Organism: Paraneptunicella aestuarii NBU2194, genome GCF_019900845.1 (Gammaproteobacteria); 14 of 15 orthologous groups of one pathway present.

- AccA, Acetyl-CoA carboxylase alpha subunit (COG0825; EC 6.4.1.2): KIH87_RS04990 (WP_232360438.1, 318 aa)
  hydrogencarbonate + acetyl-CoA + ATP = malonyl-CoA + ADP + phosphate + H(+)
- AccB, Biotin carboxyl carrier protein (COG0511): KIH87_RS01480 (WP_232359770.1, 417 aa), KIH87_RS13025 (WP_232358300.1, 605 aa), KIH87_RS16815 (WP_232359014.1, 151 aa)
- AccC, Biotin carboxylase (COG0439; EC 6.3.4.14): KIH87_RS15080 (WP_232358677.1, 440 aa), KIH87_RS15120 (WP_232358685.1, 407 aa), KIH87_RS15125 (WP_232358686.1, 424 aa), KIH87_RS16810 (WP_232359013.1, 451 aa)
  N(6)-biotinyl-L-lysyl-[protein] + hydrogencarbonate + ATP = N(6)-carboxybiotinyl-L-lysyl-[protein] + ADP + phosphate + H(+)
- AccD, Acetyl-CoA carboxylase beta subunit (COG0777; EC 6.4.1.2): KIH87_RS08575 (WP_232361116.1, 282 aa)
  hydrogencarbonate + acetyl-CoA + ATP = malonyl-CoA + ADP + phosphate + H(+)
- FabD, Malonyl CoA-acyl carrier protein transacylase (COG0331; EC 2.3.1.39): KIH87_RS02005 (WP_232359872.1, 352 aa), KIH87_RS08740 (WP_232361149.1, 309 aa), KIH87_RS10485 (WP_232357844.1, 391 aa), KIH87_RS12060 (WP_232358116.1, 377 aa)
  holo-[ACP] + malonyl-CoA = malonyl-[ACP] + CoA
- FabH, 3-oxoacyl-[acyl-carrier-protein] synthase III (COG0332; EC 2.3.1.41;EC 2.3.1.180): KIH87_RS05130 (WP_232360465.1, 376 aa), KIH87_RS08735 (WP_232361148.1, 319 aa)
  a fatty acyl-[ACP] + malonyl-[ACP] + H(+) = a 3-oxoacyl-[ACP] + holo-[ACP] + CO2; malonyl-[ACP] + acetyl-CoA + H(+) = 3-oxobutanoyl-[ACP] + CO2 + CoA
- FabG, 3-oxoacyl-[acyl-carrier-protein] reductase (COG1028; EC 1.1.1.100): KIH87_RS01460 (WP_232359766.1, 248 aa), KIH87_RS03370 (WP_232360125.1, 267 aa), KIH87_RS03840 (WP_232360215.1, 244 aa), KIH87_RS04055 (WP_232360258.1, 270 aa), KIH87_RS04065 (WP_232360260.1, 254 aa), KIH87_RS04070 (WP_232360261.1, 287 aa), KIH87_RS04295 (WP_232360304.1, 234 aa), KIH87_RS06690 (WP_232360758.1, 274 aa), KIH87_RS07970 (WP_232361001.1, 253 aa), KIH87_RS08250 (WP_232361451.1, 243 aa), KIH87_RS08745 (WP_232361150.1, 245 aa), KIH87_RS10440 (WP_232357835.1, 6102 aa), KIH87_RS10445 (WP_232357836.1, 8792 aa), KIH87_RS10450 (WP_232357837.1, 10233 aa), KIH87_RS12095 (WP_232358123.1, 4772 aa), KIH87_RS12100 (WP_232358124.1, 5191 aa), KIH87_RS12115 (WP_232358127.1, 245 aa), KIH87_RS12160 (WP_232358134.1, 3578 aa), KIH87_RS14555 (WP_232358581.1, 258 aa), KIH87_RS15110 (WP_232358683.1, 237 aa), KIH87_RS17785 (WP_232359190.1, 256 aa), KIH87_RS18355 (WP_232359299.1, 237 aa)
  a (3R)-hydroxyacyl-[ACP] + NADP(+) = a 3-oxoacyl-[ACP] + NADPH + H(+)
- FabA, 3-hydroxymyristoyl/3-hydroxydecanoyl-[acyl carrier protein] dehydratase (COG0764; EC 4.2.1.59): KIH87_RS04965 (WP_232360433.1, 148 aa), KIH87_RS10285 (WP_232357804.1, 172 aa)
  a (3R)-hydroxyacyl-[ACP] = a (2E)-enoyl-[ACP] + H2O
- FabB, 3-oxoacyl-[acyl-carrier-protein] synthase (COG0304; EC 2.3.1.41): KIH87_RS08755 (WP_232361152.1, 412 aa), KIH87_RS12070 (WP_232358118.1, 405 aa), KIH87_RS12300 (WP_232358162.1, 403 aa)
  a fatty acyl-[ACP] + malonyl-[ACP] + H(+) = a 3-oxoacyl-[ACP] + holo-[ACP] + CO2
- PaaJ, Acetyl-CoA acetyltransferase (COG0183; EC 2.3.1.9): KIH87_RS00995 (WP_232359678.1, 387 aa), KIH87_RS07075 (WP_232361442.1, 436 aa), KIH87_RS07915 (WP_232360990.1, 393 aa), KIH87_RS11955 (WP_232358095.1, 400 aa), KIH87_RS13395 (WP_232358368.1, 403 aa)
  2 acetyl-CoA = acetoacetyl-CoA + CoA
- FadB, 3-hydroxyacyl-CoA dehydrogenase (COG1250; EC 1.1.1.35): KIH87_RS01000 (WP_232359679.1, 717 aa), KIH87_RS07080 (WP_232360832.1, 709 aa), KIH87_RS11990 (WP_232358102.1, 693 aa), KIH87_RS13390 (WP_232358367.1, 720 aa)
  a (3S)-3-hydroxyacyl-CoA + NAD(+) = a 3-oxoacyl-CoA + NADH + H(+)
- CaiD, Enoyl-CoA hydratase/carnithine racemase (COG1024; EC 4.2.1.17;EC 4.2.1.149): KIH87_RS01000 (WP_232359679.1, 717 aa), KIH87_RS07080 (WP_232360832.1, 709 aa), KIH87_RS07440 (WP_232360896.1, 254 aa), KIH87_RS07895 (WP_232360986.1, 262 aa), KIH87_RS07960 (WP_232360999.1, 377 aa), KIH87_RS10440 (WP_232357835.1, 6102 aa), KIH87_RS10445 (WP_232357836.1, 8792 aa), KIH87_RS10465 (WP_232357840.1, 249 aa), KIH87_RS10470 (WP_232357841.1, 263 aa), KIH87_RS11945 (WP_232358093.1, 263 aa), KIH87_RS11990 (WP_232358102.1, 693 aa), KIH87_RS12080 (WP_232358120.1, 262 aa), KIH87_RS12100 (WP_232358124.1, 5191 aa), KIH87_RS12105 (WP_232358125.1, 5457 aa), KIH87_RS12950 (WP_232358285.1, 279 aa), KIH87_RS13390 (WP_232358367.1, 720 aa), KIH87_RS16500 (WP_232358953.1, 577 aa)
  (1) a 4-saturated-(3S)-3-hydroxyacyl-CoA = a (3E)-enoyl-CoA + H2O. (2) a (3S)-3-hydroxyacyl-CoA = a (2E)-enoyl-CoA + H2O; (R)-carnitinyl-CoA = crotonobetainyl-CoA + H2O
- CaiA, Acyl-CoA dehydrogenase (COG1960; EC 1.3.99.-): KIH87_RS00785 (WP_232359639.1, 750 aa), KIH87_RS01995 (WP_232359870.1, 393 aa), KIH87_RS07905 (WP_232360988.1, 389 aa), KIH87_RS07955 (WP_232360998.1, 385 aa), KIH87_RS08290 (WP_232361060.1, 818 aa), KIH87_RS12190 (WP_232358140.1, 372 aa), KIH87_RS13130 (WP_232358319.1, 406 aa), KIH87_RS13430 (WP_232358375.1, 382 aa), KIH87_RS15310 (WP_232358722.1, 585 aa)
- AcpP, Acyl carrier protein (COG0236): KIH87_RS02550 (WP_232359977.1, 81 aa), KIH87_RS03600 (WP_232360168.1, 5443 aa), KIH87_RS03610 (WP_232360170.1, 2725 aa), KIH87_RS03615 (WP_232360171.1, 3876 aa), KIH87_RS03920 (WP_232360231.1, 84 aa), KIH87_RS06020 (WP_232360634.1, 1296 aa), KIH87_RS08750 (WP_232361151.1, 79 aa), KIH87_RS09790 (WP_232361353.1, 4015 aa), KIH87_RS10440 (WP_232357835.1, 6102 aa), KIH87_RS10445 (WP_232357836.1, 8792 aa), KIH87_RS10450 (WP_232357837.1, 10233 aa), KIH87_RS10605 (WP_232357863.1, 2314 aa), KIH87_RS10610 (WP_232357864.1, 565 aa), KIH87_RS10620 (WP_232357866.1, 3027 aa), KIH87_RS11900 (WP_232358084.1, 2714 aa), KIH87_RS12095 (WP_232358123.1, 4772 aa), KIH87_RS12100 (WP_232358124.1, 5191 aa), KIH87_RS12105 (WP_232358125.1, 5457 aa), KIH87_RS12150 (WP_232358132.1, 2396 aa), KIH87_RS12160 (WP_232358134.1, 3578 aa)
Not found in this genome: FabI (COG0623)

Pathway or system: Fatty acids biosynthesis.
